Glycogen biosynthesis in Micromonospora citrea

Class: Glycan biosynthesis. Proteins placed by automatic annotation (unreviewed entries).

Member: glucose-1-phosphate adenylyltransferase (EC 2.7.7.27). Genes: glgC (GA0070606_1306, A0A1C6U2Z6)
  alpha-D-glucose 1-phosphate + ATP + H(+) = ADP-alpha-D-glucose + diphosphate [RHEA:12120]
Other members. Genes: glgB (GA0070606_1315, A0A1C6U3N6)
